EMBL GEMs Aneurinibacillus migulanus DSM 2895: Histidine metabolism
Organism: Aneurinibacillus migulanus DSM 2895
12 reactions and 13 genes.
The model file names no subsystems; reactions are grouped by the subsystem or pathway that their identifiers have in BiGG, VMH, KEGG or MetaCyc, so a group may be only a fragment of its pathway.

1. Allantoate amidinohydrolase  reversible (ALLTAHr), EC 3.5.3.4
   Allantoate + H2O ⇌ (-)-Ureidoglycolate + Urea  (cytosol)
   Genes: AF333_RS12595 [WP_043068924_1]

2. 1-(5-phosphoribosyl)-5-[(5-phosphoribosylamino)methylideneamino)imidazole-4-carboxamide isomerase (PRMICI), EC 5.3.1.16
   1-(5-Phosphoribosyl)-5-[(5-phosphoribosylamino)methylideneamino]imidazole-4-carboxamide ⇌ 5-[(5-phospho-1-deoxyribulos-1-ylamino)methylideneamino]-1-(5-phosphoribosyl)imidazole-4-carboxamide  (cytosol)
   Genes: hisA [WP_043067713_1]

3. Phosphoribosylpyrophosphate synthetase (PRPPS), EC 2.7.6.1
   ATP + Alpha-D-Ribose 5-phosphate ⇌ AMP + H+ + 5-Phospho-alpha-D-ribose 1-diphosphate  (cytosol)
   Genes: AF333_RS31155 [WP_043063521_1]

4. ATP phosphoribosyltransferase (ATPPRT), EC 2.4.2.17
   ATP + 5-Phospho-alpha-D-ribose 1-diphosphate → Diphosphate + 1-(5-Phosphoribosyl)-ATP  (cytosol)
   Genes: hisG [WP_043067710_1]

5. Phosphoribosyl-ATP pyrophosphatase (PRATPP), EC 3.6.1.31
   H2O + 1-(5-Phosphoribosyl)-ATP → H+ + Diphosphate + 1-(5-Phosphoribosyl)-AMP  (cytosol)
   Genes: hisIE [WP_043067715_1]

6. Formimidoylglutamase (FGLU), EC 3.5.3.8
   H+ + H2O + N-Formimidoyl-L-glutamate → L-Glutamate + Formamide  (cytosol)
   Genes: hutG [WP_043063711_1]

7. Histidinol-phosphate transaminase (HSTPT), EC 2.6.1.9
   L-Glutamate + 3-(Imidazol-4-yl)-2-oxopropyl phosphate → 2-Oxoglutarate + L-Histidinol phosphate  (cytosol)
   Genes: hisC [WP_043065697_1]

8. Histidinol-phosphatase (HISTP), EC 3.1.3.15
   H2O + L-Histidinol phosphate → L-Histidinol + Phosphate  (cytosol)
   Genes: AF333_RS15700 [WP_043066368_1] or AF333_RS17815 [WP_043068628_1]

9. Histidinol dehydrogenase (HISTD), EC 1.1.1.23
   H2O + L-Histidinol + 2 NAD+ → 3 H+ + L-Histidine + 2 NADH  (cytosol)
   Genes: hisD [WP_043067751_1]

10. Histidase r (HISDr), EC 4.3.1.3
   L-Histidine → Ammonium + Urocanate  (cytosol)
   Genes: hutH [WP_043065362_1]

11. Urocanase (URCN), EC 4.2.1.49
   H2O + Urocanate → 4-Imidazolone-5-propanoate  (cytosol)
   Genes: hutU [WP_043063563_1] or hutU [WP_043064658_1]

12. Imidazolonepropionase (IZPN), EC 3.5.2.7
   H2O + 4-Imidazolone-5-propanoate → H+ + N-Formimidoyl-L-glutamate  (cytosol)
   Genes: hutI [WP_043063564_1]